S-adenosyl-L-methionine biosynthesis in Haloferax denitrificans ATCC 35960

Class: Amino-acid biosynthesis. Proteins placed by automatic annotation (unreviewed entries).

Sub-pathway: S-adenosyl-L-methionine from L-methionine
Step 1 of 1: methionine adenosyltransferase (EC 2.5.1.6). Genes: mat (C438_15864, M0J0G3)
  L-methionine + ATP + H2O = S-adenosyl-L-methionine + phosphate + diphosphate [RHEA:21080]
